Pyruvate fermentation to lactate in Collichthys lucidus

Class: Fermentation. Proteins placed by automatic annotation (unreviewed entries).

Sub-pathway: (S)-lactate from pyruvate
Step 1 of 1: L-lactate dehydrogenase (EC 1.1.1.27). Genes: D9C73_007322 (A0A4U5UEZ5), D9C73_025289 (A0A4U5VUU8), D9C73_007732 (A0A4V6ANP8)
  (S)-lactate + NAD(+) = pyruvate + NADH + H(+) [RHEA:23444]
